Methionine biosynthesis in Desulfoglaeba alkanexedens ALDC

Genome GCF_005377625.1 (Thermodesulfobacteriota); 4 of 10 orthologous groups present.

- ThrA, Homoserine dehydrogenase (COG0460; EC 1.1.1.3): FDQ92_RS12610 (WP_137425219.1, 439 aa)
- MetE, Methionine synthase II (cobalamin-independent) (COG0620; EC 2.1.1.14): FDQ92_RS08490 (WP_137424162.1, 359 aa)
- MetH2, Methionine synthase I, cobalamin-binding domain (COG1410; EC 2.1.1.13): FDQ92_RS06230 (WP_137423783.1, 293 aa)
- MetK, S-adenosylmethionine synthetase (COG0192; EC 2.5.1.6): FDQ92_RS05895 (WP_137423722.1, 401 aa), FDQ92_RS06735 (WP_137423867.1, 413 aa), FDQ92_RS14315 (WP_137425521.1, 392 aa)
Not found in this genome: MetA (COG1897), MetC (COG0626), MET2 (COG2021), MET17 (COG2873), MetH1 (COG0646), MetK2 (COG1812)
